Organism: Limosa lapponica baueri. Proteins placed by automatic annotation (unreviewed entries).

Member: alkylglycerone-phosphate synthase (EC 2.5.1.26). Genes: llap_2621 (A0A2I0UM00)
  a long chain fatty alcohol + a 1-acylglycerone 3-phosphate = a 1-O-alkylglycerone 3-phosphate + a long-chain fatty acid + H(+) [RHEA:36171]
  1-hexadecanoylglycerone 3-phosphate + a long-chain fatty acid = a 1-acylglycerone 3-phosphate + hexadecanoate [RHEA:40727]
  1-hexadecanoylglycerone 3-phosphate + hexadecan-1-ol = 1-O-hexadecylglycerone 3-phosphate + hexadecanoate + H(+) [RHEA:40659]

Pathway: ether lipid biosynthesis (glycerolipid metabolism) in Limosa lapponica baueri.
